# Purine metabolism - Sphingobium yanoikuyae
KEGG pathway sya00230
Organism: Sphingobium yanoikuyae (Prokaryotes > Bacteria > Alphaproteobacteria > Sphingobium)
The steps and any description are KEGG's general ones. This genome's genes are matched to them by orthology.
Class: Metabolism > Nucleotide metabolism

De novo purine biosynthesis, PRPP + glutamine => IMP (module M00048, complete in this genome):
Step 1: 5-Phospho-alpha-D-ribose 1-diphosphate + L-Glutamine => 5-Phosphoribosylamine. 5-Phosphoribosylamine + Diphosphate + L-Glutamate <=> L-Glutamine + 5-Phospho-alpha-D-ribose 1-diphosphate + H2O (R01072, EC 2.4.2.14). Catalysed by amidophosphoribosyltransferase: A6768_09190.
Step 2: 5-Phosphoribosylamine => 5'-Phosphoribosylglycinamide. ATP + 5-Phosphoribosylamine + Glycine <=> ADP + Orthophosphate + 5'-Phosphoribosylglycinamide (R04144, EC 6.3.4.13). Catalysed by phosphoribosylamine---glycine ligase: A6768_21580.
Step 3: 5'-Phosphoribosylglycinamide => 5'-Phosphoribosyl-N-formylglycinamide. 10-Formyltetrahydrofolate + 5'-Phosphoribosylglycinamide <=> Tetrahydrofolate + 5'-Phosphoribosyl-N-formylglycinamide (R04325, EC 2.1.2.2). Catalysed by phosphoribosylglycinamide formyltransferase 1: A6768_02365.
Step 4: 5'-Phosphoribosyl-N-formylglycinamide => 2-(Formamido)-N1-(5'-phosphoribosyl)acetamidine. ATP + 5'-Phosphoribosyl-N-formylglycinamide + L-Glutamine + H2O <=> ADP + Orthophosphate + 2-(Formamido)-N1-(5'-phosphoribosyl)acetamidine + L-Glutamate (R04463, EC 6.3.5.3). Catalysed by phosphoribosylformylglycinamidine synthase subunit PurS: A6768_09550; phosphoribosylformylglycinamidine synthase subunit PurQ / glutaminase: A6768_09555; phosphoribosylformylglycinamidine synthase subunit PurL: A6768_02675.
Step 5: 2-(Formamido)-N1-(5'-phosphoribosyl)acetamidine => Aminoimidazole ribotide. ATP + 2-(Formamido)-N1-(5'-phosphoribosyl)acetamidine <=> ADP + Orthophosphate + Aminoimidazole ribotide (R04208, EC 6.3.3.1). Catalysed by phosphoribosylformylglycinamidine cyclo-ligase: A6768_02360.
Step 6: Aminoimidazole ribotide => 5-Carboxyamino-1-(5-phospho-D-ribosyl)imidazole. ATP + Aminoimidazole ribotide + HCO3- <=> ADP + Orthophosphate + 5-Carboxyamino-1-(5-phospho-D-ribosyl)imidazole (R07404, EC 6.3.4.18). Catalysed by 5-(carboxyamino)imidazole ribonucleotide synthase: A6768_06020.
Step 7: 5-Carboxyamino-1-(5-phospho-D-ribosyl)imidazole <=> 1-(5-Phospho-D-ribosyl)-5-amino-4-imidazolecarboxylate (R07405, EC 5.4.99.18). Catalysed by 5-(carboxyamino)imidazole ribonucleotide mutase: purE (A6768_06015).
Step 8: 1-(5-Phospho-D-ribosyl)-5-amino-4-imidazolecarboxylate <=> 1-(5'-Phosphoribosyl)-5-amino-4-(N-succinocarboxamide)-imidazole. ATP + 1-(5-Phospho-D-ribosyl)-5-amino-4-imidazolecarboxylate + L-Aspartate <=> ADP + Orthophosphate + 1-(5'-Phosphoribosyl)-5-amino-4-(N-succinocarboxamide)-imidazole (R04591, EC 6.3.2.6). Catalysed by phosphoribosylaminoimidazole-succinocarboxamide synthase: A6768_09530.
Step 9: 1-(5'-Phosphoribosyl)-5-amino-4-(N-succinocarboxamide)-imidazole <=> 1-(5'-Phosphoribosyl)-5-amino-4-imidazolecarboxamide. 1-(5'-Phosphoribosyl)-5-amino-4-(N-succinocarboxamide)-imidazole <=> Fumarate + 1-(5'-Phosphoribosyl)-5-amino-4-imidazolecarboxamide (R04559, EC 4.3.2.2). Catalysed by adenylosuccinate lyase: A6768_03445.
Step 10: 1-(5'-Phosphoribosyl)-5-amino-4-imidazolecarboxamide => 1-(5'-Phosphoribosyl)-5-formamido-4-imidazolecarboxamide. 10-Formyltetrahydrofolate + 1-(5'-Phosphoribosyl)-5-amino-4-imidazolecarboxamide <=> Tetrahydrofolate + 1-(5'-Phosphoribosyl)-5-formamido-4-imidazolecarboxamide (R04560, EC 2.1.2.3). Catalysed by phosphoribosylaminoimidazolecarboxamide formyltransferase / IMP cyclohydrolase: purH (A6768_19705).
Step 11: 1-(5'-Phosphoribosyl)-5-formamido-4-imidazolecarboxamide <=> IMP. IMP + H2O <=> 1-(5'-Phosphoribosyl)-5-formamido-4-imidazolecarboxamide (R01127, EC 3.5.4.10). Catalysed by phosphoribosylaminoimidazolecarboxamide formyltransferase / IMP cyclohydrolase: purH.

Adenine ribonucleotide degradation, AMP => Urate (module M00958, complete in this genome):
Step 1: AMP => IMP. Reaction R00181. No gene is listed for this step.
Step 2: IMP => Inosine. IMP + H2O <=> Inosine + Orthophosphate (R01126, EC 3.1.3.5). Catalysed by 5'/3'-nucleotidase: A6768_03325.
Step 3: From the substrate of step 1: AMP => Adenosine. AMP + H2O <=> Adenosine + Orthophosphate (R00183, EC 3.1.3.5). Catalysed by 5'/3'-nucleotidase: A6768_03325.
Step 4: Adenosine => Inosine. Adenosine + H2O <=> Inosine + Ammonia (R01560, EC 3.5.4.4). Catalysed by purine-nucleoside/S-methyl-5'-thioadenosine phosphorylase / adenosine deaminase: A6768_20105.
Step 5: Inosine <=> Hypoxanthine. Inosine + Orthophosphate <=> Hypoxanthine + alpha-D-Ribose 1-phosphate (R01863, EC 2.4.2.1). Catalysed by purine-nucleoside/S-methyl-5'-thioadenosine phosphorylase / adenosine deaminase: A6768_20105.
Step 6: Hypoxanthine => Xanthine. Hypoxanthine + NAD+ + H2O <=> Xanthine + NADH + H+ (R01768, EC 1.17.1.4). Catalysed by xanthine dehydrogenase YagR molybdenum-binding subunit: A6768_10865, A6768_23250; xanthine dehydrogenase YagS FAD-binding subunit: A6768_10870, A6768_23255; xanthine dehydrogenase YagT iron-sulfur-binding subunit: A6768_10875, A6768_23260.
Step 7: Xanthine => Urate. Xanthine + NAD+ + H2O <=> Urate + NADH + H+ (R02103, EC 1.17.1.4). Catalysed by xanthine dehydrogenase YagR molybdenum-binding subunit: A6768_10865, A6768_23250; xanthine dehydrogenase YagS FAD-binding subunit: A6768_10870, A6768_23255; xanthine dehydrogenase YagT iron-sulfur-binding subunit: A6768_10875, A6768_23260.

Guanine ribonucleotide biosynthesis, IMP => GDP,GTP (module M00050, complete in this genome):
Step 1: IMP => Xanthosine 5'-phosphate. IMP + NAD+ + H2O <=> Xanthosine 5'-phosphate + NADH + H+ (R01130, EC 1.1.1.205). Catalysed by IMP dehydrogenase: A6768_15280.
Step 2: Xanthosine 5'-phosphate => GMP. ATP + Xanthosine 5'-phosphate + Ammonia <=> AMP + Diphosphate + GMP (R01230, EC 6.3.5.2). Catalysed by GMP synthase (glutamine-hydrolysing): A6768_14180, A6768_23900. Alternatively: ATP + Xanthosine 5'-phosphate + L-Glutamine + H2O <=> AMP + Diphosphate + GMP + L-Glutamate (R01231, EC 6.3.5.2). Catalysed by GMP synthase (glutamine-hydrolysing): A6768_14180, A6768_23900.
Step 3: GMP <=> GDP. ATP + GMP <=> ADP + GDP (R00332, EC 2.7.4.8). Catalysed by guanylate kinase: A6768_18070.
Step 4: GDP <=> GTP. ATP + GDP <=> ADP + GTP (R00330, EC 2.7.4.6). Catalysed by nucleoside-diphosphate kinase: A6768_01085.

Adenine ribonucleotide biosynthesis, IMP => ADP,ATP (module M00049, complete in this genome):
Step 1: IMP => N6-(1,2-Dicarboxyethyl)-AMP. GTP + IMP + L-Aspartate <=> GDP + Orthophosphate + N6-(1,2-Dicarboxyethyl)-AMP (R01135, EC 6.3.4.4). Catalysed by adenylosuccinate synthase: A6768_23550.
Step 2: N6-(1,2-Dicarboxyethyl)-AMP => AMP. N6-(1,2-Dicarboxyethyl)-AMP <=> Fumarate + AMP (R01083, EC 4.3.2.2). Catalysed by adenylosuccinate lyase: A6768_03445.
Step 3: AMP <=> ADP. ATP + AMP <=> 2 ADP (R00127, EC 2.7.4.3). Catalysed by adenylate kinase: A6768_18715.
Step 4: ADP <=> ATP. ATP + NDP <=> ADP + Nucleoside triphosphate (R00331, EC 2.7.4.6). Catalysed by nucleoside-diphosphate kinase: A6768_01085.

Deoxyribonucleotide biosynthesis, ADP/GDP/CDP/UDP => dATP/dGTP/dCTP/dUTP (module M00053, complete in this genome):
Step 1: ADP => dADP. dADP + Thioredoxin disulfide + H2O <=> Thioredoxin + ADP (R02017, EC 1.17.4.1). Catalysed by ribonucleoside-diphosphate reductase alpha chain: A6768_24170; ribonucleoside-diphosphate reductase beta chain: A6768_24180.
Step 2: dADP <=> dATP. ATP + dADP <=> ADP + dATP (R01137, EC 2.7.4.6). Catalysed by nucleoside-diphosphate kinase: A6768_01085.
Step 3: New starting compound: GDP => dGDP. dGDP + Thioredoxin disulfide + H2O <=> GDP + Thioredoxin (R02019, EC 1.17.4.1). Catalysed by ribonucleoside-diphosphate reductase alpha chain: A6768_24170; ribonucleoside-diphosphate reductase beta chain: A6768_24180.
Step 4: dGDP <=> dGTP. ATP + dGDP <=> ADP + dGTP (R01857, EC 2.7.4.6). Catalysed by nucleoside-diphosphate kinase: A6768_01085.
Step 5: New starting compound: CDP => dCDP. dCDP + Thioredoxin disulfide + H2O <=> Thioredoxin + CDP (R02024, EC 1.17.4.1). Catalysed by ribonucleoside-diphosphate reductase alpha chain: A6768_24170; ribonucleoside-diphosphate reductase beta chain: A6768_24180.
Step 6: dCDP => dCTP. ATP + dCDP <=> ADP + dCTP (R02326, EC 2.7.4.6). Catalysed by nucleoside-diphosphate kinase: A6768_01085.
Step 7: New starting compound: UDP => dUDP. dUDP + Thioredoxin disulfide + H2O <=> Thioredoxin + UDP (R02018, EC 1.17.4.1). Catalysed by ribonucleoside-diphosphate reductase alpha chain: A6768_24170; ribonucleoside-diphosphate reductase beta chain: A6768_24180.
Step 8: dUDP => dUTP. ATP + dUDP <=> ADP + dUTP (R02331, EC 2.7.4.6). Catalysed by nucleoside-diphosphate kinase: A6768_01085.

Guanine ribonucleotide degradation, GMP => Urate (module M00959, partly present):
Step 1: GMP => Guanosine. GMP + H2O <=> Guanosine + Orthophosphate (R01227, EC 3.1.3.5). Catalysed by 5'/3'-nucleotidase: A6768_03325.
Step 2: Guanosine <=> Guanine. Guanosine + Orthophosphate <=> Guanine + alpha-D-Ribose 1-phosphate (R02147, EC 2.4.2.1). Catalysed by purine-nucleoside/S-methyl-5'-thioadenosine phosphorylase / adenosine deaminase: A6768_20105.
Step 3: Guanine => Xanthine. Reaction R01676. No gene is listed for this step.
Step 4: Xanthine => Urate. Reaction R02103 (A6768_10865, A6768_23250, A6768_10870, A6768_23255, A6768_10875, A6768_23260), as in step 7 of module M00958.

Further reactions:
  5-Hydroxyisourate => 5-Hydroxy-2-oxo-4-ureido-2,5-dihydro-1H-imidazole-5-carboxylate. 5-Hydroxyisourate + H2O <=> 5-Hydroxy-2-oxo-4-ureido-2,5-dihydro-1H-imidazole-5-carboxylate (R06601, EC 3.5.2.17). Catalysed by 5-hydroxyisourate hydrolase: uraH (A6768_23045).
  D-Ribose 5-phosphate => 5-Phospho-alpha-D-ribose 1-diphosphate. ATP + D-Ribose 5-phosphate <=> AMP + 5-Phospho-alpha-D-ribose 1-diphosphate (R01049, EC 2.7.6.1). Catalysed by ribose-phosphate pyrophosphokinase: A6768_19815.
  1-(5'-Phosphoribosyl)-5-amino-4-imidazolecarboxamide <=> 5-Amino-4-imidazolecarboxyamide. 1-(5'-Phosphoribosyl)-5-amino-4-imidazolecarboxamide + Diphosphate <=> 5-Amino-4-imidazolecarboxyamide + 5-Phospho-alpha-D-ribose 1-diphosphate (R04378, EC 2.4.2.7). Catalysed by adenine phosphoribosyltransferase: A6768_15960.
  AMP => Adenine. AMP + H2O <=> Adenine + D-Ribose 5-phosphate (R00182, EC 3.2.2.4). Catalysed by AMP nucleosidase: A6768_08700.
  Adenine => Hypoxanthine. Adenine + H2O <=> Hypoxanthine + Ammonia (R01244, EC 3.5.4.2). Catalysed by adenine deaminase: A6768_04375.
  dAMP <=> dADP. ATP + dAMP <=> ADP + dADP (R01547, EC 2.7.4.3). Catalysed by adenylate kinase: A6768_18715.
  dAMP <=> Deoxyadenosine. dAMP + H2O <=> Deoxyadenosine + Orthophosphate (R02088, EC 3.1.3.5). Catalysed by 5'/3'-nucleotidase: A6768_03325.
  AMP <=> Adenine. AMP + Diphosphate <=> Adenine + 5-Phospho-alpha-D-ribose 1-diphosphate (R00190, EC 2.4.2.7). Catalysed by adenine phosphoribosyltransferase: A6768_15960.
  Adenosine <=> Adenine. Adenosine + Orthophosphate <=> Adenine + alpha-D-Ribose 1-phosphate (R01561, EC 2.4.2.1). Catalysed by purine-nucleoside/S-methyl-5'-thioadenosine phosphorylase / adenosine deaminase: A6768_20105.
  Xanthosine 5'-phosphate => Xanthosine. Xanthosine 5'-phosphate + H2O <=> Xanthosine + Orthophosphate (R02719, EC 3.1.3.5). Catalysed by 5'/3'-nucleotidase: A6768_03325.
  ATP => AMP. ATP + H2O <=> AMP + Diphosphate (R00087, EC 3.6.1.9). Catalysed by nucleoside triphosphate diphosphatase: A6768_06835.
  dGTP => dGMP. dGTP + H2O <=> dGMP + Diphosphate (R01855, EC 3.6.1.-). Catalysed by XTP/dITP diphosphohydrolase: rdgB (A6768_01630).
  dGMP <=> Deoxyguanosine. dGMP + H2O <=> Deoxyguanosine + Orthophosphate (R01968, EC 3.1.3.5). Catalysed by 5'/3'-nucleotidase: A6768_03325.
  dGMP <=> dGDP. ATP + dGMP <=> ADP + dGDP (R02090, EC 2.7.4.8). Catalysed by guanylate kinase: A6768_18070.
  N6-Succino-2-amino-2'-deoxyadenylate => dZMP. N6-Succino-2-amino-2'-deoxyadenylate <=> dZMP + Fumarate (R12851, EC 4.3.2.2). Catalysed by adenylosuccinate lyase: A6768_03445.
  dZMP => dZDP. dZMP + ATP <=> dZDP + ADP (R12852, EC 2.7.4.8). Catalysed by guanylate kinase: A6768_18070.
  dZDP => dZTP. dZDP + ATP <=> dZTP + ADP (R12853, EC 2.7.4.6). Catalysed by nucleoside-diphosphate kinase: A6768_01085.
  dGTP => Deoxyguanosine. dGTP + H2O <=> Deoxyguanosine + Triphosphate (R01856, EC 3.1.5.1). Catalysed by dGTPase: A6768_11535, A6768_14980.
  GTP => GMP. GTP + H2O <=> GMP + Diphosphate (R00426, EC 3.6.1.9). Catalysed by nucleoside triphosphate diphosphatase: A6768_06835.
  GTP => Guanosine 3'-diphosphate 5'-triphosphate. ATP + GTP <=> AMP + Guanosine 3'-diphosphate 5'-triphosphate (R00429, EC 2.7.6.5). Catalysed by GTP diphosphokinase / guanosine-3',5'-bis(diphosphate) 3'-diphosphatase: A6768_00560.
  Guanosine 3'-diphosphate 5'-triphosphate <=> Guanosine 3',5'-bis(diphosphate). Guanosine 3'-diphosphate 5'-triphosphate + H2O <=> Guanosine 3',5'-bis(diphosphate) + Orthophosphate (R03409, EC 3.6.1.11, 3.6.1.40). Catalysed by exopolyphosphatase / guanosine-5'-triphosphate,3'-diphosphate pyrophosphatase: A6768_02340, A6768_18875.
  Guanosine 3',5'-bis(diphosphate) <=> GDP. Guanosine 3',5'-bis(diphosphate) + H2O <=> GDP + Diphosphate (R00336, EC 3.1.7.2). Catalysed by GTP diphosphokinase / guanosine-3',5'-bis(diphosphate) 3'-diphosphatase: A6768_00560.
  IDP <=> ITP. ATP + IDP <=> ADP + ITP (R00722, EC 2.7.4.6). Catalysed by nucleoside-diphosphate kinase: A6768_01085.
  ITP => IMP. ITP + H2O <=> IMP + Diphosphate (R00720, EC 3.6.1.66). Catalysed by XTP/dITP diphosphohydrolase: rdgB; nucleoside triphosphate diphosphatase: A6768_06835.
  ADP-ribose => D-Ribose 5-phosphate. ADP-ribose + H2O <=> AMP + D-Ribose 5-phosphate (R01054, EC 3.6.1.13, 3.6.1.-). Catalysed by ADP-ribose diphosphatase: A6768_00300.
  alpha-D-Ribose 1-phosphate <=> D-Ribose 5-phosphate (R01057, EC 5.4.2.2). Catalysed by phosphoglucomutase: A6768_09330.
  XTP => Xanthosine 5'-phosphate. XTP + H2O <=> Xanthosine 5'-phosphate + Diphosphate (R02720, EC 3.6.1.66). Catalysed by XTP/dITP diphosphohydrolase: rdgB.
  dIDP <=> dITP. ATP + dIDP <=> ADP + dITP (R03530, EC 2.7.4.6). Catalysed by nucleoside-diphosphate kinase: A6768_01085.
  dITP => 2'-Deoxyinosine 5'-phosphate. dITP + H2O <=> 2'-Deoxyinosine 5'-phosphate + Diphosphate (R03531, EC 3.6.1.66). Catalysed by XTP/dITP diphosphohydrolase: rdgB.
  3'-AMP => Adenosine. 3'-AMP + H2O <=> Adenosine + Orthophosphate (R01562, EC 3.1.3.6). Catalysed by 5'/3'-nucleotidase: A6768_03325.
  Guanosine 3'-phosphate => Guanosine. Guanosine 3'-phosphate + H2O <=> Guanosine + Orthophosphate (R02148, EC 3.1.3.6). Catalysed by 5'/3'-nucleotidase: A6768_03325.
  Sulfate => Adenylyl sulfate. ATP + Sulfate <=> Diphosphate + Adenylyl sulfate (R00529, EC 2.7.7.4). Catalysed by bifunctional enzyme CysN/CysC: A6768_12060, A6768_20365, A6768_20570; sulfate adenylyltransferase subunit 2: A6768_12055, A6768_20360, A6768_20565.
  Adenylyl sulfate => 3'-Phosphoadenylyl sulfate. ATP + Adenylyl sulfate <=> ADP + 3'-Phosphoadenylyl sulfate (R00509, EC 2.7.1.25). Catalysed by bifunctional enzyme CysN/CysC: A6768_12060, A6768_20365, A6768_20570.

Modules complete in this genome:
  De novo purine biosynthesis, PRPP + glutamine => IMP (M00048)
  Adenine ribonucleotide biosynthesis, IMP => ADP,ATP (M00049)
  Guanine ribonucleotide biosynthesis, IMP => GDP,GTP (M00050)
  Deoxyribonucleotide biosynthesis, ADP/GDP/CDP/UDP => dATP/dGTP/dCTP/dUTP (M00053)
  PRPP biosynthesis, ribose-5P => PRPP (M00005)
  Adenine ribonucleotide degradation, AMP => Urate (M00958)
